MapMan bin: Nucleotide metabolism > purines > catabolism > urate oxidase (UOX)
Species: Dioscorea dumetorum
Database: MapMan bin assignment (PLAZA 5.0)
Identifier: 6.1.5.5
Parent bin: Nucleotide metabolism > purines > catabolism

Genes assigned to this bin (2):
- DDU550G0227
- DDU869G0008
